A KEGG organism pathway
Organism: Tsukamurella tyrosinosolvens (Prokaryotes > Bacteria > Actinomycetota > Tsukamurella)
Projected from a reference pathway through KEGG orthologs, so not all of it need apply to this organism.

[Reactions]
  2-Hydroxy-2,4-pentadienoate => 4-Hydroxy-2-oxopentanoate. 2-Hydroxy-2,4-pentadienoate + H2O <=> 4-Hydroxy-2-oxopentanoate (R02601, EC 4.2.1.80). Catalysed by 2-keto-4-pentenoate hydratase: ASU32_13605, ASU32_21605.
  4-Hydroxy-2-oxopentanoate => Pyruvate + Acetaldehyde. Acetaldehyde + Pyruvate <=> 4-Hydroxy-2-oxopentanoate (R00750, EC 4.1.3.39). Catalysed by 4-hydroxy 2-oxovalerate aldolase: ASU32_21615.
  Acetaldehyde => Acetyl-CoA. Acetaldehyde + CoA + NAD+ <=> Acetyl-CoA + NADH + H+ (R00228, EC 1.2.1.10). Catalysed by acetaldehyde dehydrogenase: ASU32_21620.

This pathway is Dioxin degradation - Tsukamurella tyrosinosolvens.
KEGG pathway tsm00621
Class: Metabolism > Xenobiotics biodegradation and metabolism
